S-adenosyl-L-methionine biosynthesis in Agromyces agglutinans

Class: Amino-acid biosynthesis. Proteins placed by automatic annotation (unreviewed entries).

Sub-pathway: S-adenosyl-L-methionine from L-methionine
Step 1 of 1: methionine adenosyltransferase (EC 2.5.1.6). Genes: metK (GE115_01425, A0A6I2F2X2)
  L-methionine + ATP + H2O = S-adenosyl-L-methionine + phosphate + diphosphate [RHEA:21080]
